# Photosynthesis > photophosphorylation > photosystem I > assembly and maintenance > assembly factor (Y3IP1)

Organism: Oryza sativa ssp. japonica
Source: MapMan bin assignment (PLAZA 5.0)

Genes assigned to this bin (1):
- LOC4327627 (protein CHLOROPLAST ENHANCING STRESS TOLERANCE, chloroplastic-like)

Identifier: 1.1.4.3.6
Parent bin: Photosynthesis > photophosphorylation > photosystem I > assembly and maintenance
